Pathway: Biotin metabolism - Cytobacillus solani
KEGG pathway csoa00780
Organism: Cytobacillus solani (Prokaryotes > Bacteria > Bacilli > Cytobacillus)
Derived from the reference map by orthology, which does not show that the pathway is active here.
Only part of this genome's gene assignments is listed here.
Class: Metabolism > Metabolism of cofactors and vitamins

## Pimeloyl-ACP biosynthesis, BioC-BioH pathway, malonyl-ACP => pimeloyl-ACP (module M00572, partly present)
1) Malonyl-[acyl-carrier protein] => Malonyl-[acp] methyl ester. Reaction R09543.
2) Malonyl-[acp] methyl ester => 3-Ketoglutaryl-[acp] methyl ester. Malonyl-[acp] methyl ester + Malonyl-[acyl-carrier protein] <=> 3-Ketoglutaryl-[acp] methyl ester + CO2 + Acyl-carrier protein (R10115, EC 2.3.1.179). Catalysed by 3-oxoacyl-[acyl-carrier-protein] synthase II: fabF (LIS82_06140), fabF (LIS82_09330).
3) 3-Ketoglutaryl-[acp] methyl ester => 3-Hydroxyglutaryl-[acp] methyl ester. 3-Ketoglutaryl-[acp] methyl ester + NADPH + H+ <=> 3-Hydroxyglutaryl-[acp] methyl ester + NADP+ (R10116, EC 1.1.1.100). Catalysed by 3-oxoacyl-[acyl-carrier protein] reductase: fabG (LIS82_11075), LIS82_11590, LIS82_14895, LIS82_15605, LIS82_17240.
4) 3-Hydroxyglutaryl-[acp] methyl ester => Enoylglutaryl-[acp] methyl ester. 3-Hydroxyglutaryl-[acp] methyl ester <=> Enoylglutaryl-[acp] methyl ester + H2O (R10117, EC 4.2.1.59). Catalysed by 3-hydroxyacyl-[acyl-carrier-protein] dehydratase: fabZ (LIS82_25085).
5) Enoylglutaryl-[acp] methyl ester => Glutaryl-[acp] methyl ester. Enoylglutaryl-[acp] methyl ester + NADPH + H+ <=> Glutaryl-[acp] methyl ester + NADP+ (R10118, EC 1.3.1.10). Catalysed by enoyl-[acyl-carrier protein] reductase I: fabI (LIS82_09490).
6) Glutaryl-[acp] methyl ester => 3-Ketopimeloyl-[acp] methyl ester. Glutaryl-[acp] methyl ester + Malonyl-[acyl-carrier protein] <=> 3-Ketopimeloyl-[acp] methyl ester + CO2 + Acyl-carrier protein (R10119, EC 2.3.1.179). Catalysed by 3-oxoacyl-[acyl-carrier-protein] synthase II: fabF.
7) 3-Ketopimeloyl-[acp] methyl ester => 3-Hydroxypimeloyl-[acp] methyl ester. 3-Ketopimeloyl-[acp] methyl ester + NADPH + H+ <=> 3-Hydroxypimeloyl-[acp] methyl ester + NADP+ (R10120, EC 1.1.1.100). Catalysed by 3-oxoacyl-[acyl-carrier protein] reductase: fabG, LIS82_11590, LIS82_14895, LIS82_15605, LIS82_17240.
8) 3-Hydroxypimeloyl-[acp] methyl ester => Enoylpimeloyl-[acp] methyl ester. 3-Hydroxypimeloyl-[acp] methyl ester <=> Enoylpimeloyl-[acp] methyl ester + H2O (R10121, EC 4.2.1.59). Catalysed by 3-hydroxyacyl-[acyl-carrier-protein] dehydratase: fabZ.
9) Enoylpimeloyl-[acp] methyl ester => Pimeloyl-[acyl-carrier protein] methyl ester. Enoylpimeloyl-[acp] methyl ester + NADPH + H+ <=> Pimeloyl-[acyl-carrier protein] methyl ester + NADP+ (R10122, EC 1.3.1.10). Catalysed by enoyl-[acyl-carrier protein] reductase I: fabI.
10) Pimeloyl-[acyl-carrier protein] methyl ester => Pimeloyl-[acyl-carrier protein]. Reaction R09725.

## Further reactions
- Dethiobiotin => Biotin. Dethiobiotin + Sulfur donor + 2 S-Adenosyl-L-methionine + 2 e- + 2 H+ <=> Biotin + 2 L-Methionine + 2 5'-Deoxyadenosine (R01078, EC 2.8.1.6). Catalysed by biotin synthase: bioB (LIS82_15975).
- Biotin => Biotinyl-5'-AMP. ATP + Biotin <=> Diphosphate + Biotinyl-5'-AMP (R01074, EC 6.3.4.15). Catalysed by BirA family transcriptional regulator, biotin operon repressor / biotin---[acetyl-CoA-carboxylase] ligase: LIS82_18065.
- Biotinyl-5'-AMP => Holo-[carboxylase]. Biotinyl-5'-AMP + Apo-[carboxylase] <=> AMP + Holo-[carboxylase] (R05145, EC 6.3.4.15). Catalysed by BirA family transcriptional regulator, biotin operon repressor / biotin---[acetyl-CoA-carboxylase] ligase: LIS82_18065.
